Isoprenoid biosynthesis in Devriesea agamarum IMP2

Genome GCF_900070355.1 (Actinomycetota); 11 of 18 orthologous groups present.

- GlpA, Glycerol-3-phosphate dehydrogenase (COG0578; EC 1.1.5.3): BN1724_RS09270 (WP_058235126.1, 576 aa)
  a quinone + sn-glycerol 3-phosphate = dihydroxyacetone phosphate + a quinol
- GpsA, Glycerol-3-phosphate dehydrogenase (COG0240; EC 1.1.1.94): BN1724_RS03295 (WP_058234225.1, 338 aa)
  (1) sn-glycerol 3-phosphate + NAD(+) = dihydroxyacetone phosphate + NADH + H(+). (2) sn-glycerol 3-phosphate + NADP(+) = dihydroxyacetone phosphate + NADPH + H(+)
- DAK1, Dihydroxyacetone kinase (COG2376; EC 2.7.1.29;EC 2.7.1.121): BN1724_RS04160 (WP_084252744.1, 237 aa), BN1724_RS04165 (WP_058234354.1, 332 aa)
  dihydroxyacetone + ATP = dihydroxyacetone phosphate + ADP + H(+); dihydroxyacetone + phosphoenolpyruvate = dihydroxyacetone phosphate + pyruvate
- Idi, Isopentenyldiphosphate isomerase (COG1443; EC 5.3.3.2): BN1724_RS13185 (WP_197671751.1, 57 aa)
  isopentenyl diphosphate = dimethylallyl diphosphate
- Dxr, 1-deoxy-D-xylulose 5-phosphate reductoisomerase (COG0743; EC 1.1.1.267): BN1724_RS11825 (WP_084253032.1, 429 aa)
  2-C-methyl-D-erythritol 4-phosphate + NADP(+) = 1-deoxy-D-xylulose 5-phosphate + NADPH + H(+)
- IspA, Geranylgeranyl pyrophosphate synthase (COG0142; EC 2.5.1.10): BN1724_RS00005 (WP_058233732.1, 336 aa), BN1724_RS01195 (WP_172797059.1, 414 aa)
  isopentenyl diphosphate + (2E)-geranyl diphosphate = (2E,6E)-farnesyl diphosphate + diphosphate
- IspD, 2-C-methyl-D-erythritol 4-phosphate cytidylyltransferase (COG1211; EC 2.7.7.60): BN1724_RS05035 (WP_084252770.1, 289 aa), BN1724_RS05070 (WP_058234493.1, 255 aa)
  2-C-methyl-D-erythritol 4-phosphate + CTP + H(+) = 4-CDP-2-C-methyl-D-erythritol + diphosphate
- IspE, 4-diphosphocytidyl-2-C-methyl-D-erythritol 2-phosphate synthase (COG1947; EC 2.7.1.148): BN1724_RS00670 (WP_058233829.1, 305 aa)
  4-CDP-2-C-methyl-D-erythritol + ATP = 4-CDP-2-C-methyl-D-erythritol 2-phosphate + ADP + H(+)
- IspF, 2-C-methyl-D-erythritol 2,4-cyclodiphosphate synthase (COG0245; EC 4.6.1.12): BN1724_RS05080 (WP_058234495.1, 194 aa)
  4-CDP-2-C-methyl-D-erythritol 2-phosphate = 2-C-methyl-D-erythritol 2,4-cyclic diphosphate + CMP
- IspG, 4-hydroxy-3-methylbut-2-enyl diphosphate synthase IspG/GcpE (COG0821; EC 1.17.7.1;EC 1.17.7.3): BN1724_RS11835 (WP_058236008.1, 388 aa)
  (2E)-4-hydroxy-3-methylbut-2-enyl diphosphate + 2 oxidized [2Fe-2S]-[ferredoxin] + H2O = 2-C-methyl-D-erythritol 2,4-cyclic diphosphate + 2 reduced [2Fe-2S]-[ferredoxin] + H(+); (2E)-4-hydroxy-3-methylbut-2-enyl diphosphate + oxidized [flavodoxin] + H2O + 2 H(+) = 2-C-methyl-D-erythritol 2,4-cyclic diphosphate + reduced [flavodoxin]
- IspH, 4-Hydroxy-3-methylbut-2-enyl diphosphate reductase IspH (COG0761; EC 1.17.7.4): BN1724_RS10895 (WP_058235385.1, 336 aa)
  (1) isopentenyl diphosphate + 2 oxidized [2Fe-2S]-[ferredoxin] + H2O = (2E)-4-hydroxy-3-methylbut-2-enyl diphosphate + 2 reduced [2Fe-2S]-[ferredoxin] + 2 H(+). (2) dimethylallyl diphosphate + 2 oxidized [2Fe-2S]-[ferredoxin] + H2O = (2E)-4-hydroxy-3-methylbut-2-enyl diphosphate + 2 reduced [2Fe-2S]-[ferredoxin] + 2 H(+)
Not found in this genome: GldA (COG0371), PksG (COG3425), HMG1 (COG1257), ERG12 (COG1577), ERG8 (COG3890), MVD1 (COG3407), LldD (COG1304)
